Gut microbiome atlas model msp_0685: Phenylalanine metabolism
Organism: unclassified Clostridiales 2 (metagenomic species pangenome msp_0685)
3 reactions.
The model file names no subsystems; reactions are grouped by the subsystem or pathway that their identifiers have in BiGG, VMH, KEGG or MetaCyc, so a group may be only a fragment of its pathway.

- NAD + CoA + Acetaldehyde => NADH + Acetyl-CoA + H+ in the cytosol. acetaldehyde:NAD+ oxidoreductase (CoA-acetylating) (EC 1.2.1.10), no gene assigned.
- CoA + 3-Oxoadipyl-CoA => Acetyl-CoA + Succinyl-CoA in the cytosol. Succinyl-CoA:acetyl-CoA C-acyltransferase (EC 2.3.1.16, 2.3.1.174), no gene assigned.
- S-Adenosyl-L-methionine + Caffeoyl-CoA => S-Adenosyl-homocysteine + H+ + Feruloyl-CoA in the cytosol. S-Adenosyl-L-methionine:caffeoyl-CoA 3-O-methyltransferase (EC 2.1.1.104), no gene assigned.